# Ribosome biogenesis in eukaryotes - Dichomitus squalens
KEGG pathway dsq03008
Organism: Dichomitus squalens (Eukaryotes > Fungi > Basidiomycetes > Agaricomycetes)
Genes are placed on KEGG's reference pathway by orthology. The organism may not use every step.
Class: Genetic Information Processing > Translation

Genes
* DICSQDRAFT_136758: hypothetical protein [K03115]
* DICSQDRAFT_172319: hypothetical protein [K03115]
* DICSQDRAFT_53775: Pkinase-domain-containing protein [K03097; EC 2.7.11.1]
* DICSQDRAFT_47971: Pkinase-domain-containing protein [K03097; EC 2.7.11.1]
* DICSQDRAFT_157625: Nrap protein [K14544]
* DICSQDRAFT_180130: hypothetical protein [K14545]
* DICSQDRAFT_110165: NUC189-domain-containing protein [K14546]
* DICSQDRAFT_142088: WD40 repeat-like protein [K14548]
* DICSQDRAFT_170369: WD40 repeat-like protein [K14549]
* DICSQDRAFT_69304: hypothetical protein [K14550]
* DICSQDRAFT_176630: WD40 repeat-like protein [K14552]
* DICSQDRAFT_184084: WD40 repeat-like protein [K14553]
* DICSQDRAFT_97866: Utp21-domain-containing protein [K14554]
* DICSQDRAFT_158686: WD40 repeat-like protein [K14555]
* DICSQDRAFT_60931: WD40 repeat-like protein [K14556]
* DICSQDRAFT_98635: hypothetical protein [K14557]
* DICSQDRAFT_181865: WD40 repeat-like protein [K14558]
* DICSQDRAFT_47994: Mpp10 protein [K14559]
* DICSQDRAFT_57248: alpha-L RNA-binding motif-containing protein [K14560]
* DICSQDRAFT_86929: Brix-domain-containing protein [K14561]
* DICSQDRAFT_143599: fibrillarin-like protein [K14563; EC 2.1.1.-]
* DICSQDRAFT_103532: Nop-domain-containing protein [K14565]
* DICSQDRAFT_132256: NHP2/L7aE family protein [K12845]
* DICSQDRAFT_158367: putative rRNA pseudouridine synthase [K11131; EC 5.4.99.-]
* DICSQDRAFT_61104: L30e-like protein [K11129]
* DICSQDRAFT_146239: Gar1-domain-containing protein [K11128]
* DICSQDRAFT_131733: Nop10p-domain-containing protein [K11130]
* DICSQDRAFT_140280: Fcf1-domain-containing protein [K14566]
* DICSQDRAFT_48412: Utp14-domain-containing protein [K14567]
* DICSQDRAFT_85204: ribonuclease III [K03685; EC 3.1.26.3]
* DICSQDRAFT_72980: Nep1-domain-containing protein [K14568; EC 2.1.1.260]
* DICSQDRAFT_106731: hypothetical protein [K14569]
* DICSQDRAFT_102895: hypothetical protein [K14521; EC 2.3.1.-]
* DICSQDRAFT_132217: 18S rRNA biogenesis protein [K11108]
* DICSQDRAFT_55659: POP1-domain-containing protein [K01164; EC 3.1.26.5]
* DICSQDRAFT_76133: hypothetical protein [K14522; EC 3.1.26.5]
* DICSQDRAFT_77542: RNase P/MRP, p29 subunit [K03538; EC 3.1.26.5]
* DICSQDRAFT_106130: PHP domain-like protein [K03539; EC 3.1.26.5]
* DICSQDRAFT_61149: Rexo1 protein [K14570; EC 3.1.-.-]
* DICSQDRAFT_66037: ribonuclease H-like protein [K14570; EC 3.1.-.-]
* DICSQDRAFT_69146: oligoribonuclease [K13288; EC 3.1.-.-]
* DICSQDRAFT_83606: 5'-3' exoribonuclease 2 [K12619; EC 3.1.13.-]
* DICSQDRAFT_166622: GTP binding protein 4 [K06943]
* DICSQDRAFT_77049: NGP1NT-domain-containing protein [K14537]
* DICSQDRAFT_64966: P-loop containing nucleoside triphosphate hydrolase protein [K14538]
* DICSQDRAFT_83967: hypothetical protein [K14538]
* DICSQDRAFT_89680: ribosome biogenesis ATPase RIX7 [K14571]
* DICSQDRAFT_102363: midasin [K14572]
* DICSQDRAFT_134259: RNA-binding domain-containing protein [K14573]
* DICSQDRAFT_92965: kinase-like protein [K14758; EC 2.7.11.1]
* DICSQDRAFT_131498: casein kinase I [K14758; EC 2.7.11.1]
* DICSQDRAFT_151890: ras-domain-containing protein [K07936]
* DICSQDRAFT_96990: hypothetical protein [K14290]
* DICSQDRAFT_67172: NMD3-domain-containing protein [K07562]
* DICSQDRAFT_133364: NTF2-like protein [K14284]
* DICSQDRAFT_142871: NTF2-like protein [K14285]
* DICSQDRAFT_178378: eukaryotic translation initiation factor 6 [K03264]
* DICSQDRAFT_182507: Shwachman-Bodian-diamond syndrome protein [K14574]
* DICSQDRAFT_82962: translation elongation factor 2 [K14536; EC 3.6.5.-]
* DICSQDRAFT_76071: P-loop containing nucleoside triphosphate hydrolase protein [K14539; EC 3.6.1.-]
* DICSQDRAFT_91648: AAA family ATPase [K14575]
* DICSQDRAFT_142180: P-loop containing nucleoside triphosphate hydrolase protein [K18532; EC 2.7.4.3]
* DICSQDRAFT_125892: RIO1-domain-containing protein [K07178; EC 2.7.11.1]
* DICSQDRAFT_164852: RIO1-domain-containing protein [K07179; EC 2.7.11.1]
